Organism: Microvirga tunisiensis. Proteins placed by automatic annotation (unreviewed entries).

Sub-pathway: (S)-tetrahydrodipicolinate from L-aspartate
Step 1 of 4: aspartate kinase (EC 2.7.2.4). Genes: FS320_22110 (A0A5N7MLB6)
  L-aspartate + ATP = 4-phospho-L-aspartate + ADP [RHEA:23776]
Step 2 of 4: aspartate-semialdehyde dehydrogenase (EC 1.2.1.11). Genes: asd (FS320_04420, A0A5N7MC37)
  L-aspartate 4-semialdehyde + phosphate + NADP(+) = 4-phospho-L-aspartate + NADPH + H(+) [RHEA:24284]
Step 3 of 4: 4-hydroxy-tetrahydrodipicolinate synthase (EC 4.3.3.7). Genes: dapA (FS320_07295, A0A5N7MDU3)
  L-aspartate 4-semialdehyde + pyruvate = (2S,4S)-4-hydroxy-2,3,4,5-tetrahydrodipicolinate + H2O + H(+) [RHEA:34171]
Step 4 of 4: 4-hydroxy-tetrahydrodipicolinate reductase (EC 1.17.1.8). Genes: dapB (FS320_09030, A0A5N7MGR5)
  (S)-2,3,4,5-tetrahydrodipicolinate + NAD(+) + H2O = (2S,4S)-4-hydroxy-2,3,4,5-tetrahydrodipicolinate + NADH + H(+) [RHEA:35323]
  (S)-2,3,4,5-tetrahydrodipicolinate + NADP(+) + H2O = (2S,4S)-4-hydroxy-2,3,4,5-tetrahydrodipicolinate + NADPH + H(+) [RHEA:35331]

Sub-pathway: LL-2,6-diaminopimelate from (S)-tetrahydrodipicolinate (succinylase route)
Step 1 of 3: 2,3,4,5-tetrahydropyridine-2,6-dicarboxylate N-succinyltransferase (EC 2.3.1.117). Genes: dapD (FS320_19740, A0A5N7MLP8)
  (S)-2,3,4,5-tetrahydrodipicolinate + succinyl-CoA + H2O = (S)-2-succinylamino-6-oxoheptanedioate + CoA [RHEA:17325]
Step 3 of 3: succinyl-diaminopimelate desuccinylase (EC 3.5.1.18). Genes: dapE (FS320_19735, A0A5N7MKJ7)
  N-succinyl-(2S,6S)-2,6-diaminopimelate + H2O = (2S,6S)-2,6-diaminopimelate + succinate [RHEA:22608]

Sub-pathway: DL-2,6-diaminopimelate from LL-2,6-diaminopimelate
Step 1 of 1: diaminopimelate epimerase (EC 5.1.1.7). Genes: dapF (FS320_04570, A0A5N7MC70)
  (2S,6S)-2,6-diaminopimelate = meso-2,6-diaminopimelate [RHEA:15393]

Sub-pathway: L-lysine from DL-2,6-diaminopimelate
Step 1 of 1: diaminopimelate decarboxylase (EC 4.1.1.20). Genes: lysA (FS320_26365, A0A5N7MR32)
  meso-2,6-diaminopimelate + H(+) = L-lysine + CO2 [RHEA:15101]

Pathway: L-lysine biosynthesis via DAP pathway (amino-acid biosynthesis) in Microvirga tunisiensis.
